peeling skin syndrome 4
Mus musculus, Rat Genome Database disease ontology annotations

A peeling skin syndrome that has material basis in homozygous mutation in the CSTA gene on chromosome 3q21.1.

Identifier: DOID:0070523
Synonyms: CSTA-RELATED CONDITION; exfoliative ichthyosis, autosomal recessive, IBS-like; exfoliative ichthyosis, autosomal recessive, ichthyosis bullosa of Siemens-like; ichthyosis bullosa of Siemens-like; PSS4
Parent terms: is a peeling skin syndrome
Evidence codes: ISO sequence orthology

Genes annotated directly (2):
- Csta2 (cystatin A family member 2): ISO from CTD; ISO from OMIM; ISO from ClinVar PMID:21944047
- Krt2 (keratin 2): ISO from ClinVar PMID:25741868
